DTDP-L-rhamnose biosynthesis in Brachybacterium muris UCD-AY4

Class: Carbohydrate biosynthesis. Proteins placed by automatic annotation (unreviewed entries).

Other members. Genes: D641_0108030 (A0A022KTS4)
